Organism: Eucalyptus grandis
Source: PlantRegMap
Method: promoter scan with the factor's binding motif, no further support

Genes with the motif in their promoter (305):
Eucgr.G00024 Eucgr.D02593 Eucgr.L03507 Eucgr.I01692 Eucgr.F04314 Eucgr.G00639 Eucgr.F01589 Eucgr.C01845 Eucgr.H02505 Eucgr.J03011 Eucgr.B02027 Eucgr.H00470 Eucgr.H01604 Eucgr.C00857 Eucgr.D02125 Eucgr.J02697 Eucgr.G00932 Eucgr.K02537 Eucgr.A00708 Eucgr.E00992 Eucgr.I02606 Eucgr.D01202 Eucgr.L03032 Eucgr.I01525 Eucgr.B01910
Eucgr.H00473 Eucgr.G03364 Eucgr.K02495 Eucgr.E00895 Eucgr.G02203 Eucgr.F02399 Eucgr.J02413 Eucgr.H00823 Eucgr.E00193 Eucgr.C01522 Eucgr.K02061 Eucgr.I01443 Eucgr.D00207 Eucgr.E04307 Eucgr.J01378 Eucgr.L01104 Eucgr.H03801 Eucgr.F01114 Eucgr.K02679 Eucgr.E04012 Eucgr.K00142 Eucgr.E04078 Eucgr.F02319 Eucgr.H00609 Eucgr.L03336
Eucgr.I00659 Eucgr.H04326 Eucgr.E02240 Eucgr.G00623 Eucgr.D01493 Eucgr.G03064 Eucgr.F00897 Eucgr.D00685 Eucgr.K02544 Eucgr.K03384 Eucgr.C00405 Eucgr.E02647 Eucgr.I01441 Eucgr.F00103 Eucgr.I01648 Eucgr.H01201 Eucgr.H04484 Eucgr.D00865 Eucgr.H04485 Eucgr.B02560 Eucgr.B02590 Eucgr.L02807 Eucgr.F00081 Eucgr.I00828 Eucgr.J01005
Eucgr.J01862 Eucgr.H01117 Eucgr.C03388 Eucgr.B01381 Eucgr.F02148 Eucgr.J01282 Eucgr.H00537 Eucgr.H03091 Eucgr.E01720 Eucgr.A02270 Eucgr.H05073 Eucgr.B03797 Eucgr.K00399 Eucgr.A01231 Eucgr.E03873 Eucgr.H03269 Eucgr.F00928 Eucgr.G01517 Eucgr.K00907 Eucgr.A02456 Eucgr.G00353 Eucgr.K00383 Eucgr.B03469 Eucgr.C03664 Eucgr.C00861
Eucgr.J00724 Eucgr.E00228 Eucgr.K01364 Eucgr.J02137 Eucgr.E00124 Eucgr.E03517 Eucgr.E02387 Eucgr.G00640 Eucgr.G01348 Eucgr.K01765 Eucgr.D00059 Eucgr.F01818 Eucgr.E01095 Eucgr.L00328 Eucgr.G00935 Eucgr.C02733 Eucgr.C00026 Eucgr.E00287 Eucgr.H03158 Eucgr.G01096 Eucgr.C02185 Eucgr.H00477 Eucgr.F03986 Eucgr.K03363 Eucgr.I01738
Eucgr.K00328 Eucgr.E02609 Eucgr.F00879 Eucgr.L00922 Eucgr.L00750 Eucgr.G02747 Eucgr.J02535 Eucgr.H00467 Eucgr.G02105 Eucgr.A00274 Eucgr.H03607 Eucgr.G00732 Eucgr.A02039 Eucgr.A00867 Eucgr.J00259 Eucgr.L02563 Eucgr.G02490 Eucgr.H03608 Eucgr.I01649 Eucgr.E03511 Eucgr.D01495 Eucgr.H03949 Eucgr.A01265 Eucgr.F04377 Eucgr.C00856
Eucgr.J00615 Eucgr.K00407 Eucgr.G00635 Eucgr.F02258 Eucgr.C00592 Eucgr.G02827 Eucgr.A01004 Eucgr.B02032 Eucgr.H00092 Eucgr.E00914 Eucgr.C01604 Eucgr.K00540 Eucgr.B00542 Eucgr.F02614 Eucgr.G02725 Eucgr.I02009 Eucgr.F01563 Eucgr.J02833 Eucgr.H03284 Eucgr.A01549 Eucgr.D02536 Eucgr.H02386 Eucgr.B01596 Eucgr.J03137 Eucgr.F02772
Eucgr.H00479 Eucgr.L01323 Eucgr.C00550 Eucgr.A02545 Eucgr.K02276 Eucgr.I01153 Eucgr.L00643 Eucgr.H04131 Eucgr.L03606 Eucgr.L02203 Eucgr.H03883 Eucgr.J00025 Eucgr.E01417 Eucgr.D00755 Eucgr.C00583 Eucgr.C01333 Eucgr.F02317 Eucgr.C00859 Eucgr.J00109 Eucgr.C01545 Eucgr.B02144 Eucgr.F02334 Eucgr.I01440 Eucgr.H04506 Eucgr.H03486
Eucgr.E02491 Eucgr.C03688 Eucgr.I00821 Eucgr.K01947 Eucgr.H03057 Eucgr.K00760 Eucgr.E02483 Eucgr.G01186 Eucgr.C00785 Eucgr.F00922 Eucgr.D00887 Eucgr.I02446 Eucgr.G02720 Eucgr.C02650 Eucgr.J00418 Eucgr.E00217 Eucgr.H04086 Eucgr.G03266 Eucgr.C03779 Eucgr.G01719 Eucgr.A01147 Eucgr.H02392 Eucgr.L01103 Eucgr.H02514 Eucgr.D02269
Eucgr.K03602 Eucgr.J00813 Eucgr.F00955 Eucgr.G00647 Eucgr.B02173 Eucgr.F02541 Eucgr.B02995 Eucgr.I02256 Eucgr.B02150 Eucgr.A02508 Eucgr.G02990 Eucgr.B00942 Eucgr.J01753 Eucgr.F03424 Eucgr.K03017 Eucgr.C01007 Eucgr.L02830 Eucgr.H00337 Eucgr.K00264 Eucgr.I00780 Eucgr.B02278 Eucgr.I00260 Eucgr.L02492 Eucgr.F01854 Eucgr.J00949
Eucgr.K02836 Eucgr.J00056 Eucgr.I02449 Eucgr.E04242 Eucgr.H00474 Eucgr.J02978 Eucgr.D00901 Eucgr.D00680 Eucgr.H00086 Eucgr.E00934 Eucgr.D00772 Eucgr.C02765 Eucgr.L03148 Eucgr.B01779 Eucgr.G00351 Eucgr.G03218 Eucgr.G00636 Eucgr.E00084 Eucgr.J02930 Eucgr.H00483 Eucgr.F00752 Eucgr.J01746 Eucgr.L00875 Eucgr.F00307 Eucgr.F01118
Eucgr.F03482 Eucgr.C00997 Eucgr.H02689 Eucgr.H02610 Eucgr.J01095 Eucgr.E01322 Eucgr.L00330 Eucgr.B03054 Eucgr.J01349 Eucgr.J01223 Eucgr.D02509 Eucgr.I00172 Eucgr.K00871 Eucgr.B01725 Eucgr.A01009 Eucgr.G01343 Eucgr.C00961 Eucgr.D01205 Eucgr.L03342 Eucgr.E00806 Eucgr.D01378 Eucgr.H05015 Eucgr.J01504 Eucgr.C03422 Eucgr.H02811
Eucgr.B03378 Eucgr.F03475 Eucgr.B02594 Eucgr.E00993 Eucgr.J00832

Regulon: Eucgr.E00277 targets
